Glycolate biosynthesis in Solemya velesiana gill symbiont

Class: Organic acid metabolism. Proteins placed by automatic annotation (unreviewed entries).

Sub-pathway: glycolate from 2-phosphoglycolate
Step 1 of 1: phosphoglycolate phosphatase (EC 3.1.3.18). Genes: BOW51_01625 (A0A1T2KXU1)
  2-phosphoglycolate + H2O = glycolate + phosphate [RHEA:14369]
